Pathway: Ribosome - Bacillus altitudinis
KEGG pathway balt03010
Organism: Bacillus altitudinis (Prokaryotes > Bacteria > Bacilli > Bacillus)
Projected from a reference pathway through KEGG orthologs, so not all of it need apply to this organism.
Class: Genetic Information Processing > Translation

[Genes]
  CFN77_00040: 16S ribosomal RNA [K01977]
  CFN77_00165: 16S ribosomal RNA [K01977]
  CFN77_00500: 16S ribosomal RNA [K01977]
  CFN77_00560: 16S ribosomal RNA [K01977]
  CFN77_00990: 16S ribosomal RNA [K01977]
  CFN77_02980: 16S ribosomal RNA [K01977]
  CFN77_04330: 16S ribosomal RNA [K01977]
  CFN77_14740: 16S ribosomal RNA [K01977]
  CFN77_00055: 23S ribosomal RNA [K01980]
  CFN77_00180: 23S ribosomal RNA [K01980]
  CFN77_00505: 23S ribosomal RNA [K01980]
  CFN77_00565: 23S ribosomal RNA [K01980]
  CFN77_00995: 23S ribosomal RNA [K01980]
  CFN77_02985: 23S ribosomal RNA [K01980]
  CFN77_04335: 23S ribosomal RNA [K01980]
  CFN77_14735: 23S ribosomal RNA [K01980]
  rrf (CFN77_00060): 5S ribosomal RNA [K01985]
  rrf (CFN77_00185): 5S ribosomal RNA [K01985]
  rrf (CFN77_00510): 5S ribosomal RNA [K01985]
  rrf (CFN77_00570): 5S ribosomal RNA [K01985]
  rrf (CFN77_01000): 5S ribosomal RNA [K01985]
  rrf (CFN77_02990): 5S ribosomal RNA [K01985]
  rrf (CFN77_04340): 5S ribosomal RNA [K01985]
  rrf (CFN77_14730): 5S ribosomal RNA [K01985]
  rpsA (CFN77_10850): 30S ribosomal protein S1 [K02945]
  rpsB (CFN77_08425): 30S ribosomal protein S2 [K02967]
  CFN77_00770: 30S ribosomal protein S3 [K02982]
  CFN77_14025: 30S ribosomal protein S4 [K02986]
  CFN77_00825: 30S ribosomal protein S5 [K02988]
  CFN77_19660: 30S ribosomal protein S6 [K02990]
  CFN77_00715: 30S ribosomal protein S7 [K02992]
  CFN77_00810: 30S ribosomal protein S8 [K02994]
  CFN77_00915: 30S ribosomal protein S9 [K02996]
  CFN77_00735: 30S ribosomal protein S10 [K02946]
  CFN77_00875: 30S ribosomal protein S11 [K02948]
  CFN77_00710: 30S ribosomal protein S12 [K02950]
  CFN77_00870: 30S ribosomal protein S13 [K02952]
  CFN77_00805: 30S ribosomal protein S14 [K02954]
  CFN77_17560: 30S ribosomal protein S14 [K02954]
  CFN77_08545: 30S ribosomal protein S15 [K02956]
  CFN77_08170: 30S ribosomal protein S16 [K02959]
  CFN77_00785: 30S ribosomal protein S17 [K02961]
  rpsR (CFN77_19650): 30S ribosomal protein S18 [K02963]
  CFN77_00760: 30S ribosomal protein S19 [K02965]
  rpsT (CFN77_12220): 30S ribosomal protein S20 [K02968]
  CFN77_12150: 30S ribosomal protein S21 [K02970]
  CFN77_00675: 50S ribosomal protein L1 [K02863]
  CFN77_00755: 50S ribosomal protein L2 [K02886]
  CFN77_00740: 50S ribosomal protein L3 [K02906]
  CFN77_00745: 50S ribosomal protein L4 [K02926]
  CFN77_00800: 50S ribosomal protein L5 [K02931]
  CFN77_00815: 50S ribosomal protein L6 [K02933]
  CFN77_00705: 50S ribosomal protein L7ae-like protein [K07590]
  CFN77_19585: 50S ribosomal protein L9 [K02939]
  CFN77_00680: 50S ribosomal protein L10 [K02864]
  rplK (CFN77_00670): 50S ribosomal protein L11 [K02867]
  CFN77_00685: 50S ribosomal protein L7/L12 [K02935]
  CFN77_00910: 50S ribosomal protein L13 [K02871]
  CFN77_00790: 50S ribosomal protein L14 [K02874]
  CFN77_00835: 50S ribosomal protein L15 [K02876]
  CFN77_00775: 50S ribosomal protein L16 [K02878]
  rplQ (CFN77_00885): 50S ribosomal protein L17 [K02879]
  CFN77_00820: 50S ribosomal protein L18 [K02881]
  CFN77_08195: 50S ribosomal protein L19 [K02884]
  CFN77_13615: 50S ribosomal protein L20 [K02887]
  rplU (CFN77_12990): 50S ribosomal protein L21 [K02888]
  rplV (CFN77_00765): 50S ribosomal protein L22 [K02890]
  CFN77_00750: 50S ribosomal protein L23 [K02892]
  CFN77_00795: 50S ribosomal protein L24 [K02895]
  CFN77_00335: 50S ribosomal protein L25/general stress protein Ctc [K02897]
  CFN77_12980: 50S ribosomal protein L27 [K02899]
  CFN77_08090: 50S ribosomal protein L28 [K02902]
  CFN77_00780: 50S ribosomal protein L29 [K02904]
  CFN77_00830: 50S ribosomal protein L30 [K02907]
  CFN77_14550: type B 50S ribosomal protein L31 [K02909]
  CFN77_17745: 50S ribosomal protein L31 [K02909]
  CFN77_07685: 50S ribosomal protein L32 [K02911]
  rpmG (CFN77_00655): 50S ribosomal protein L33 [K02913]
  rpmG (CFN77_11880): 50S ribosomal protein L33 [K02913]
  rpmG (CFN77_17550): 50S ribosomal protein L33 [K02913]
  CFN77_19745: 50S ribosomal protein L34 [K02914]
  CFN77_13620: 50S ribosomal protein L35 [K02916]
  CFN77_00865: 50S ribosomal protein L36 [K02919]
